Methane metabolism - Trueperella pyogenes TP6375
KEGG pathway tpy00680
Organism: Trueperella pyogenes TP6375 (Prokaryotes > Bacteria > Actinomycetota > Trueperella)
Projected from a reference pathway through KEGG orthologs, so not all of it need apply to this organism.
Class: Metabolism > Energy metabolism

Methane is metabolized principally by methanotrophs and methanogens in the global carbon cycle. Methanotrophs consume methane as the only source of carbon, while methanogens produce methane as a metabolic byproduct. Methylotrophs, which are microorganisms that can obtain energy for growth by oxidizing one-carbon compounds, such as methanol and methane, are situated between methanotrophs and methanogens. Methanogens can obtain energy for growth by converting a limited number of substrates to methane under anaerobic conditions. Three types of methanogenic pathways are known: CO2 to methane, methanol to methane, and acetate to methane. Methanogens use 2-mercaptoethanesulfonate (CoM; coenzyme M) as the terminal methyl carrier in methanogenesis and have four enzymes for CoM biosynthesis. Coenzyme B-Coenzyme M heterodisulfide reductase (Hdr), requiring for the final reaction steps of methanogenic pathway, is divided into two types: cytoplasmic HdrABC in most methanogens and membrane-bound HdrED in Methanosarcina species. In methanotrophs and methyltrophs methane is oxidized to form formaldehyde, which is at the diverging point for further oxidation to CO2 for energy source and assimilation for biosynthesis. There are three pathways that convert formaldehyde to C2 or C3 compounds: serine pathway, ribulose monophosphate pathway, and xylulose monophosphate pathway. The first two pathways are found in prokaryotes and the third is found in yeast. As a special case of methylotrophs, various amines can be used as carbon sources in trimethylamine metabolism.

## Serine biosynthesis, glycerate-3P => serine (module M00020, complete in this genome)
(1) 3-Phospho-D-glycerate => 3-Phosphonooxypyruvate. 3-Phospho-D-glycerate + NAD+ <=> 3-Phosphonooxypyruvate + NADH + H+ (R01513, EC 1.1.1.95). Catalysed by D-3-phosphoglycerate dehydrogenase / 2-oxoglutarate reductase: CQ11_01695.
(2) 3-Phosphonooxypyruvate => O-Phospho-L-serine. O-Phospho-L-serine + 2-Oxoglutarate <=> 3-Phosphonooxypyruvate + L-Glutamate (R04173, EC 2.6.1.52). Catalysed by phosphoserine aminotransferase: CQ11_06295.
(3) O-Phospho-L-serine => L-Serine. O-Phospho-L-serine + H2O <=> L-Serine + Orthophosphate (R00582, EC 3.1.3.3). Catalysed by phosphoserine phosphatase: CQ11_00130.

## Formaldehyde assimilation, ribulose monophosphate pathway (module M00345, partly present)
(1) D-Ribulose 5-phosphate + Formaldehyde => D-arabino-Hex-3-ulose 6-phosphate. Reaction R05338. No gene is listed for this step.
(2) D-arabino-Hex-3-ulose 6-phosphate => D-Fructose 6-phosphate. Reaction R05339. No gene is listed for this step.
(3) D-Fructose 6-phosphate => D-Fructose 1,6-bisphosphate. ATP + D-Fructose 6-phosphate <=> ADP + D-Fructose 1,6-bisphosphate (R00756, EC 2.7.1.11). Catalysed by 6-phosphofructokinase 1: CQ11_04250; ATP-dependent phosphofructokinase / diphosphate-dependent phosphofructokinase: CQ11_00500.
(4) D-Fructose 1,6-bisphosphate <=> D-Glyceraldehyde 3-phosphate. D-Fructose 1,6-bisphosphate <=> Glycerone phosphate + D-Glyceraldehyde 3-phosphate (R01068, EC 4.1.2.13). Catalysed by fructose-bisphosphate aldolase, class II: CQ11_08795, CQ11_09185.

## Further reactions
  Glycine => L-Serine. 5,10-Methylenetetrahydrofolate + Glycine + H2O <=> Tetrahydrofolate + L-Serine (R00945, EC 2.1.2.1). Catalysed by glycine hydroxymethyltransferase: CQ11_04105.
  2-Phospho-D-glycerate <=> Phosphoenolpyruvate. 2-Phospho-D-glycerate <=> Phosphoenolpyruvate + H2O (R00658, EC 4.2.1.11). Catalysed by enolase 1/2/3: eno (CQ11_05750).
  Oxaloacetate => (S)-Malate. (S)-Malate + NAD+ <=> Oxaloacetate + NADH + H+ (R00342, EC 1.1.1.37). Catalysed by malate dehydrogenase: CQ11_04230.
  Acetate <=> Acetyl phosphate. ATP + Acetate <=> ADP + Acetyl phosphate (R00315, EC 2.7.2.1). Catalysed by acetate kinase: CQ11_04365.
  Acetyl phosphate <=> Acetyl-CoA. Acetyl-CoA + Orthophosphate <=> CoA + Acetyl phosphate (R00230, EC 2.3.1.8). Catalysed by phosphate acetyltransferase: CQ11_04360.
  Coenzyme F420-0 => Coenzyme F420-1. Coenzyme F420-0 + GTP + L-Glutamate <=> Coenzyme F420-1 + GDP + Orthophosphate (R09399, EC 6.3.2.31). Catalysed by coenzyme F420-0:L-glutamate ligase / coenzyme F420-1:gamma-L-glutamate ligase: CQ11_02165.
  Coenzyme F420-1 => Coenzyme F420. Coenzyme F420-1 + GTP + L-Glutamate <=> Coenzyme F420 + GDP + Orthophosphate (R09400, EC 6.3.2.34). Catalysed by coenzyme F420-0:L-glutamate ligase / coenzyme F420-1:gamma-L-glutamate ligase: CQ11_02165.
  (2R)-3-Sulfolactate => 3-Sulfopyruvate. (2R)-3-Sulfolactate + NAD+ <=> 3-Sulfopyruvate + NADH + H+ (R07136, EC 1.1.1.37). Catalysed by malate dehydrogenase: CQ11_04230.
  L-Serine => 5,10-Methylenetetrahydromethanopterin. L-Serine + 5,6,7,8-Tetrahydromethanopterin <=> 5,10-Methylenetetrahydromethanopterin + Glycine + H2O (R09099, EC 2.1.2.1). Catalysed by glycine hydroxymethyltransferase: CQ11_04105.
  2-Phospho-D-glycerate <=> 3-Phospho-D-glycerate (R01518, EC 5.4.2.11). Catalysed by 2,3-bisphosphoglycerate-dependent phosphoglycerate mutase: gpmA (CQ11_06625).

## Modules complete in this genome
  Serine biosynthesis, glycerate-3P => serine (M00020)
